MapMan bin: Lipid metabolism > sphingolipid metabolism > sphingolipid homeostasis > glucosylceramidase (GCD)
Species: Manihot esculenta
Database: MapMan bin assignment (MapMan store resource 540)
Identifier: 5.4.6.2
Parent bin: Lipid metabolism > sphingolipid metabolism > sphingolipid homeostasis

Genes assigned to this bin (1):
- LOC110624925 (non-lysosomal glucosylceramidase)
